Selenocompound metabolism - Rickettsia slovaca D-CWPP
KEGG pathway rsw00450
Organism: Rickettsia slovaca D-CWPP (Prokaryotes > Bacteria > Alphaproteobacteria > Rickettsia)
Genes are placed on KEGG's reference pathway by orthology. The organism may not use every step.
Class: Metabolism > Metabolism of other amino acids

Reactions
L-Selenomethionine => Selenomethionyl-tRNA(Met). ATP + L-Selenomethionine + tRNA(Met) <=> AMP + Diphosphate + Selenomethionyl-tRNA(Met) (R04773, EC 6.1.1.10). Catalysed by methionyl-tRNA synthetase: MC3_05870.
Selenite => Hydrogen selenide. Hydrogen selenide + 3 NADP+ + 3 H2O <=> Selenite + 3 NADPH + 5 H+ (R03596, EC 1.8.1.9). Catalysed by thioredoxin reductase (NADPH): MC3_03480, MC3_03580.
Methylselenic acid => Methaneselenol. 2 NADPH + 2 H+ + Methylselenic acid <=> 2 NADP+ + 2 H2O + Methaneselenol (R09372, EC 1.8.1.9). Catalysed by thioredoxin reductase (NADPH): MC3_03480, MC3_03580.
